Aromatic Compounds Degradation, Toluene Pathway in Ohtaekwangia koreensis DSM 25262
Subsystem of EMBL GEMs Ohtaekwangia koreensis DSM 25262, a genome-scale metabolic model of Ohtaekwangia koreensis DSM 25262. It holds 4 reactions and 2 genes.
The model file names no subsystems; reactions are grouped by the subsystem or pathway that their identifiers have in BiGG, VMH, KEGG or MetaCyc, so a group may be only a fragment of its pathway.

1. Catechol 2 3 dioxygenase, EC 1.13.11.2
   O2 + Catechol -> 2-Hydroxymuconate semialdehyde  (cytosol)

2. 2 Hydroxymuconate semialdehyde, EC 1.2.1.85
   H2O + Nicotinamide adenine dinucleotide + 2-Hydroxymuconate semialdehyde -> 3 H+ + Nicotinamide adenine dinucleotide - reduced + 2-Hydroxymuconate  (cytosol)
   Genes: WP_079684772.1

3. 4 oxalocrotonate tautomerase, EC 5.3.2.6
   2-Hydroxymuconate <-> 4-oxalocrotonate  (cytosol)

4. 4 oxalocrotonate decarboxylase
   H+ + 4-oxalocrotonate -> CO2 + 2-Oxopent-4-enoate  (cytosol)
   Genes: WP_079689993.1

Genes: WP_079689993.1, WP_079684772.1